Organism: Micromonas commoda
Source: MapMan bin assignment (PLAZA 5.0)

Component GCN5/ADA4 (1):
MCO07G152

Component ADA2 (1):
MCO16G685

Component SGF29 (1):
MCO05G621

MapMan bin: RNA biosynthesis > RNA polymerase II-dependent transcription > transcription co-activation > SAGA complex > HAT histone acetyltransferase module
Identifier: 15.3.4.3.1
Parent bin: RNA biosynthesis > RNA polymerase II-dependent transcription > transcription co-activation > SAGA complex
Child terms with annotated genes: RNA biosynthesis > RNA polymerase II-dependent transcription > transcription co-activation > SAGA complex > HAT histone acetyltransferase module > component GCN5/ADA4 (1); RNA biosynthesis > RNA polymerase II-dependent transcription > transcription co-activation > SAGA complex > HAT histone acetyltransferase module > component ADA2 (1); RNA biosynthesis > RNA polymerase II-dependent transcription > transcription co-activation > SAGA complex > HAT histone acetyltransferase module > component SGF29 (1)
